Organism: Lonicera japonica
Source: MapMan bin assignment (PLAZA 5.0)

Genes assigned to this bin (7):
Lj2C1051T6, Lj9A576T41, Lj8C238T10, Lj1A161T61, Lj3A1041T80, Lj6A792T38, Lj7A522T31

MapMan bin: Solute transport > carrier-mediated transport > DMT superfamily > NST-TPT group > nucleotide sugar transporter (UTR1/5)
Identifier: 24.2.1.1.5
Parent bin: Solute transport > carrier-mediated transport > DMT superfamily > NST-TPT group
